Peptidyl-diphthamide biosynthesis in Leersia perrieri

Class: Protein modification. Proteins placed by automatic annotation (unreviewed entries).

Member: 2-(3-amino-3-carboxypropyl)histidine synthase (EC 2.5.1.108). Genes: LPERR02G30630 (A0A0D9VML4)
  L-histidyl-[translation elongation factor 2] + S-adenosyl-L-methionine = 2-[(3S)-amino-3-carboxypropyl]-L-histidyl-[translation elongation factor 2] + S-methyl-5'-thioadenosine + H(+) [RHEA:36783]
Member: diphthine methyl ester synthase (EC 2.1.1.314). Genes: LPERR03G15420 (A0A0D9VU45)
  2-[(3S)-amino-3-carboxypropyl]-L-histidyl-[translation elongation factor 2] + 4 S-adenosyl-L-methionine = diphthine methyl ester-[translation elongation factor 2] + 4 S-adenosyl-L-homocysteine + 3 H(+) [RHEA:42652]
Other members. Genes: LPERR11G08060 (A0A0D9XR34)
